L-valine biosynthesis in Altericroceibacterium endophyticum

Class: Amino-acid biosynthesis. Proteins placed by automatic annotation (unreviewed entries).

Sub-pathway: L-valine from pyruvate
Step 1 of 4: acetolactate synthase (EC 2.2.1.6). Genes: ilvB (GRI91_02500, A0A6I4T2S7), ilvN (GRI91_02505, A0A6I4T3F6)
  2 pyruvate + H(+) = (2S)-2-acetolactate + CO2 [RHEA:25249]
Step 2 of 4: ketol-acid reductoisomerase (NADP(+)) (EC 1.1.1.86); ketol-acid reductoisomerase [NAD(P)(+)] (EC 1.1.1.383). Genes: ilvC (GRI91_02510, A0A6I4T0J2)
  (2R)-2,3-dihydroxy-3-methylbutanoate + NADP(+) = (2S)-2-acetolactate + NADPH + H(+) [RHEA:22068]
  (2R,3R)-2,3-dihydroxy-3-methylpentanoate + NADP(+) = (S)-2-ethyl-2-hydroxy-3-oxobutanoate + NADPH + H(+) [RHEA:13493]
Step 3 of 4: dihydroxy-acid dehydratase (EC 4.2.1.9). Genes: ilvD (GRI91_09775, A0A6I4T751)
  (2R)-2,3-dihydroxy-3-methylbutanoate = 3-methyl-2-oxobutanoate + H2O [RHEA:24809]
  (2R,3R)-2,3-dihydroxy-3-methylpentanoate = (S)-3-methyl-2-oxopentanoate + H2O [RHEA:27694]
Step 4 of 4: branched-chain-amino-acid transaminase (EC 2.6.1.42). Genes: GRI91_10290 (A0A6I4T4C7)
  L-isoleucine + 2-oxoglutarate = (S)-3-methyl-2-oxopentanoate + L-glutamate [RHEA:24801]
  L-valine + 2-oxoglutarate = 3-methyl-2-oxobutanoate + L-glutamate [RHEA:24813]
  L-leucine + 2-oxoglutarate = 4-methyl-2-oxopentanoate + L-glutamate [RHEA:18321]
